Organism: Zea mays Tzi8
Source: MaizeGDB_E2P2_Tzi8 E2P2 pathway table (computationally predicted pathway/genome database)

Steps:
1. S-adenosyl-L-methionine + L-selenomethionine => S-adenosyl-L-homocysteine + Se-methyl-Se-L-methionine (EC 2.1.1.12)
   enzyme: methionine S-methyltransferase, encoded by Zm00042ab372910
2. Se-methyl-Se-L-methionine + H2O => dimethyl selenide + 2-oxobutanoate + ammonium + H+ (EC 4.4.1.11)
   no enzyme is linked to this step in the database

Genes (1): Zm00042ab372910

Pathway name: seleno-amino acid detoxification and volatilization I

Identifier: PWY-6931
Synonyms: Se volatilization I; Se-compound volatilization I; Se-amino acid detoxification and volatilization I; dimethyl selenide biosynthesis |
Pathway class: Seleno-Amino Acid Detoxification
Linked pathways: dimethyl selenide -> released as a volatile; L-selenomethionine -> seleno-amino acid biosynthesis (plants); hydrogen selenide -> selenate reduction
Evidence in the reference record: experimental
References: PMID 15258164, 15245920, 1260159, 12376649, 15941393

Summary (from the reference record of this pathway):
General Background Selenium is an essential micronutrient for animals and humans but has not yet been proven to be an essential micronutrient for land plants [PMID 11683552, 16307305]. There is evidence, however, of Chlamydomonas proteins that contains a selenocysteine residue suggesting that algal species might also require Se0 [PMID 17105189, 12110581]. The health requirement of Se0 for humans and animals can be met by crops and forage plants that contain selenocompounds. Helianthus annuus among the oilseed crops was shown to be a good source for this micronutrient [PMID 15012198]. In addition, there is evidence that certain seleno-compounds, including selenomethionine and selenomethylselenocysteine, have anti-carcinogenic properties [PMID 14748935]. Despite its importance as a micronutrient, higher concentrations of Se0 are toxic to humans, other animals, and plants largely because transporters and enzymes involved in sulfur and sulfo-compound metabolism can often erroneously substitute Se0 for sulfur and can misincorporate seleno-amino acids into proteins [PMID 21913064, 12753978, 16661781]. In general, plants take up both selenate and selenite from soil. A series of reduction steps converts selenate to selenide / hydrogen selenide and this is assimilated into the seleno-amino acids selenocysteine and selenomethionine [PMID 19309459]. In Se accumulator plants, these seleno-amino acids may be modified to create storage compounds that are presumably sequestered in the vacuoles. Seasonal weeds like Silene gallica and Avena sterilis ludoviciana along with perennial weeds like Cirsium arvense employ this strategy and accumulate high amounts of Se0 in organic seleno-compounds [PMID 19800657]. Se accumulation can help to protect plants against attacks by prairie dogs, insects, and fungi (see refs in [PMID 21628258]). Other plants, like Arabidopsis thaliana col generate seleno-compounds as well, but rather than storing them, they transform them into less toxic volatile compounds such as dimethyl selenide (DMSe) that can then be released from the plants [PMID 10759525]. This process is also called phytovolatilization [PMID 19656903]. While these strategies directly benefit the plants that employ them, they can also be put to use for the phytoremediation of seleniferous soils that contain dangerously high amounts of Se0. Numerous insights into endogenous seleno-compound metabolism in plants have been gained through efforts to engineer plants that show improved selenium phytoremediation abilities [PMID 15005814, 19800657, 19893365, 17445958, 10759525]. About This Pathway To reduce the risk of misincorporating selenomethionine into proteins, this compound can be methylated to form the non-coding seleno-amino acid Se-methyl-Se-methionine. Some Se hyperaccumulating plants may sequester this compound. Both Se-non-accumulators and accumulators may also further metabolize Se-methyl-Se-methionine to produce the volatile dimethyl selenide. This could occur in at least two manners. In the hyperaccumulator Spartina species, this may occur in a four-step process that involves the formation of the intermediate compound 3-dimethylselenopropionaldehyde. However, this intermediate is not likely produced in Arabidopsis and many other plants. Therefore, this one-step variant has been proposed. Formation of dimethyl selenide may be catalyzed by a putative methylmethionine / Se-methyl-Se-methionine hydrolase in Arabidopsis thaliana and other plants, but no such enzyme has been identified or characterized yet, particularly with respect to seleno-compound metabolism [PMID 12376649]. It is also possible that this reaction may happen spontaneously through chemical decomposition, but this would be expected to occur very slowly at physiological pH. Roots may be the primary site of dimethyl selenide production (see citations in [PMID 9701603]).
